# Corynebacterium kroppenstedtii subsp. demodicis Df-1

Carbohydrate-active enzymes of this genome, by CAZy family (locus or protein name [GenBank protein]).
Taxonomy ID: 2736648
Lineage: cellular organisms; Bacteria; Bacillati; Actinomycetota; Actinomycetes; Mycobacteriales; Corynebacteriaceae; Corynebacterium; Corynebacterium kroppenstedtii
Glycoside Hydrolases (GH) in 19 proteins; GlycosylTransferases (GT) in 26 proteins; Carbohydrate Esterases (CE) in 3 proteins; Carbohydrate-Binding Modules (CBM) in 3 proteins

GH1
  PWE41_09330 [XHE35984.1]
  PWE41_10270 [XHE36153.1]
GH5
  PWE41_08650 [XHE35860.1]
GH13
  PWE41_06970 [XHE35576.1]
  PWE41_04420 (TreY) [XHE36981.1]
  PWE41_09015 [XHE35928.1]
GH25
  PWE41_00735 [XHE36348.1]
  PWE41_03565 [XHE36833.1]
GH32
  PWE41_01595 (fragment) [XHE36488.1]
GH33
  PWE41_09735 [XHE36063.1]
GH65
  PWE41_10095 [XHE36123.1]
GH76
  PWE41_01830 [XHE36528.1]
GH77
  PWE41_07280 (MalQ) [XHE35632.1]
GHnc
  PWE41_03075 [XHE36744.1]
  PWE41_02950 [XHE36721.1]
  PWE41_02480 [XHE36634.1]
GT1
  PWE41_01360 [XHE36448.1]
GT2
  PWE41_08360 [XHE35813.1]
  PWE41_05075 [XHE37091.1]
  PWE41_02185 [XHE36589.1]
  PWE41_00375 [XHE36282.1]
  PWE41_01500 [XHE36470.1]
GT4
  PWE41_00670 [XHE36335.1]
  PWE41_03735 (GlgA) [XHE36864.1]
  PWE41_09810 [XHE36073.1]
  PWE41_05790 [XHE35381.1]
  PWE41_04145 [XHE36933.1]
  PWE41_10030 (MshA) [XHE36111.1]
GT20
  PWE41_02045 [XHE36564.1]
GT28
  PWE41_04280 (MurG) [XHE36959.1]
GT39
  PWE41_02895 [XHE36711.1]
GT51
  PWE41_00505 [XHE36303.1]
  PWE41_00205 [XHE37304.1]
GT53
  PWE41_00745 [XHE36350.1]
GT85
  PWE41_00750 [XHE36351.1]
GT87
  PWE41_07820 [XHE35717.1]
  PWE41_04165 [XHE36937.1]
  PWE41_04170 [XHE36938.1]
  PWE41_01010 [XHE36393.1]
GT89
  PWE41_00815 (fragment) [XHE36359.1]
GT119
  PWE41_00975 [XHE36388.1]
  PWE41_04275 [XHE36958.1]
CE1
  PWE41_01515 [XHE36472.1]
CE9
  PWE41_09720 [XHE36060.1]
CE14
  PWE41_03150 (McA) [XHE36754.1]
CBM48+GH13
  PWE41_04385 (TreZ) [XHE36974.1]
  PWE41_04440 (GlgX) [XHE36985.1]
  PWE41_06975 (GlgB) [XHE35577.1]